AGORA2 Mycoplasma hyopneumoniae 168: Pyrimidine catabolism
Organism: Mycoplasma hyopneumoniae 168
10 reactions and 5 genes.
Reactions are grouped by the subsystem they have in other AGORA2 strains.

reaction | equation | compartment | EC | gene rule | PMID
dCTP aminohydrolase (dUMP-forming) | dCTP + 2 Water => dUMP + Ammonium + Diphosphate | cytoplasm | - | MHP168_RS00785 or WP_011206062.1 | -
5-Nucleotidase (dUMP) | dUMP + Water => Deoxyuridine + hydrogenphosphate | cytoplasm | 3.1.3.5, 3.1.3.89 | MHP168_RS03340 | -
5-Nucleotidase (UMP) | Water + UMP => hydrogenphosphate + Uridine | cytoplasm | 3.1.3.5 | MHP168_RS03340 | -
Pyrimidine-Nucleoside Phosphorylase (Uracil) | hydrogenphosphate + Uridine <=> alpha-D-Ribose 1-phosphate + uracil | cytoplasm | 2.4.2.2, 2.4.2.3 | MHP168_RS00405 or WP_011206135.1 | -
pyrimidine-nucleoside phosphorylase (cytosine) | cytosine + alpha-D-Ribose 1-phosphate => Cytidine + hydrogenphosphate | cytoplasm | 2.4.2.2 | WP_011206135.1 or MHP168_RS00405 | -
Cytidine Deaminase | Cytidine + Water + proton => Ammonium + Uridine | cytoplasm | 3.5.4.5 | MHP168_RS00785 or WP_011206062.1 | -
5-Nucleotidase (dCMP) | dCMP + Water => Deoxycytidine + hydrogenphosphate | cytoplasm | 3.1.3.5, 3.1.3.89 | MHP168_RS03340 | -
Deoxycytidine Deaminase | Deoxycytidine + Water + proton => Deoxyuridine + Ammonium | cytoplasm | 3.5.4.5 | WP_011206062.1 or MHP168_RS00785 | -
5-Nucleotidase (CMP) | CMP + Water => Cytidine + hydrogenphosphate | cytoplasm | 3.1.3.5, 3.1.3.91 | MHP168_RS03340 | -
5-Nucleotidase (dTMP) | dTMP + Water => hydrogenphosphate + Thymidine | cytoplasm | 3.1.3.35, 3.1.3.5, 3.1.3.89 | MHP168_RS03340 | -